# Homologous recombination - Pandoraea pulmonicola
KEGG pathway ppul03440
Organism: Pandoraea pulmonicola (Prokaryotes > Bacteria > Betaproteobacteria > Pandoraea)
Projected from a reference pathway through KEGG orthologs, so not all of it need apply to this organism.
Class: Genetic Information Processing > Replication and repair

Genes
- RO07_17800: single-stranded-DNA-specific exonuclease RecJ [K07462; EC 3.1.-.-]
- RO07_11465: single-stranded DNA-binding protein [K03111]
- RO07_04125: DNA repair protein RecO [K03584]
- RO07_18525: recombination protein RecR [K06187]
- RO07_04900: recombinase RecA [K03553]
- RO07_24580: DNA polymerase I [K02335; EC 2.7.7.7]
- RO07_11675: Holliday junction DNA helicase RuvA [K03550]
- RO07_12785: Holliday junction DNA helicase RuvB [K03551; EC 5.6.2.4]
- RO07_12790: crossover junction endodeoxyribonuclease RuvC [K01159; EC 3.1.21.10]
- RO07_13045: ATP-dependent DNA helicase RecG [K03655; EC 5.6.2.4]
- RO07_02810: exodeoxyribonuclease V subunit beta [K03582; EC 3.1.11.5]
- RO07_02815: hypothetical protein [K03583; EC 3.1.11.5]
- RO07_02805: exodeoxyribonuclease V subunit alpha [K03581; EC 3.1.11.5]
- RO07_02730: DNA polymerase III subunit alpha [K02337; EC 2.7.7.7]
- RO07_08535: DNA polymerase III subunit beta [K02338; EC 2.7.7.7]
- RO07_18515: DNA polymerase III, subunit gamma and tau [K02343; EC 2.7.7.7]
- RO07_05215: DNA polymerase III subunit delta [K02340; EC 2.7.7.7]
- RO07_22230: DNA polymerase III subunit delta' [K02341; EC 2.7.7.7]
- RO07_20005: DNA polymerase III subunit epsilon [K02342; EC 2.7.7.7]
- RO07_00305: DNA polymerase III subunit epsilon [K02342; EC 2.7.7.7]
- RO07_02075: ethanolamine utilization protein [K02342; EC 2.7.7.7]
- RO07_14965: DNA polymerase III subunit chi [K02339; EC 2.7.7.7]
- RO07_07625: primosomal protein N' [K04066; EC 5.6.2.4]
- RO07_19495: primosomal replication protein N [K02686]
